Organism: Oryza sativa ssp. japonica
Source: MapMan bin assignment (PLAZA 5.0)

Genes assigned to this bin (2):
- LOC4324654 (probable starch synthase 4, chloroplastic/amyloplastic)
- LOC4339426 (probable starch synthase 4, chloroplastic/amyloplastic)

MapMan bin: Carbohydrate metabolism > starch metabolism > biosynthesis > starch synthase activities > starch synthase (SSIV)
Identifier: 3.2.2.4.4
Parent bin: Carbohydrate metabolism > starch metabolism > biosynthesis > starch synthase activities
